Selenocysteinyl-tRNA(Sec) biosynthesis in Rynchops niger

Class: Aminoacyl-tRNA biosynthesis. Proteins placed by automatic annotation (unreviewed entries).

Sub-pathway: selenocysteinyl-tRNA(Sec) from L-seryl-tRNA(Sec) (archaeal/eukaryal route)
Step 2 of 2: O-phospho-L-seryl-tRNA(Sec):L-selenocysteinyl-tRNA synthase (EC 2.9.1.2). Genes: Sepsecs (RYNNIG_R05602, A0A7L1JYE0)
  O-phospho-L-seryl-tRNA(Sec) + selenophosphate + H2O = L-selenocysteinyl-tRNA(Sec) + 2 phosphate [RHEA:25041]
